Peptidoglycan biosynthesis in Schaalia odontolytica

Class: Cell wall biogenesis. Proteins placed by automatic annotation (unreviewed entries).

Member: D-alanine--D-alanine ligase (EC 6.3.2.4). Genes: ddl (APY09_06310, A0A0V8RSX0), ddl (APY09_02595, A0A0V8RYX4), ddl (NCTC9935_00338, A0A2X0TY29), ddlB (NCTC9935_00722, A0A2X0U4P1)
  2 D-alanine + ATP = D-alanyl-D-alanine + ADP + phosphate + H(+) [RHEA:11224]
Member: UDP-N-acetylmuramate dehydrogenase (EC 1.3.1.98). Genes: murB (APY09_04680, A0A0V8S0D3), murB (NCTC9935_01918, A0A2X0U2Q3)
  UDP-N-acetyl-alpha-D-muramate + NADP(+) = UDP-N-acetyl-3-O-(1-carboxyvinyl)-alpha-D-glucosamine + NADPH + H(+) [RHEA:12248]
Member: glutamate racemase (EC 5.1.1.3). Genes: murI (APY09_09790, A0A0V8RQT6), racE (NCTC9935_01242, A0A2X0U0R5)
  L-glutamate = D-glutamate [RHEA:12813]
Member: UDP-N-acetylmuramoyl-L-alanine--D-glutamate ligase (EC 6.3.2.9). Genes: murD (APY09_08960, A0A0V8RR37), murD (NCTC9935_01491, A0A2X0VPW4)
  UDP-N-acetyl-alpha-D-muramoyl-L-alanine + D-glutamate + ATP = UDP-N-acetyl-alpha-D-muramoyl-L-alanyl-D-glutamate + ADP + phosphate + H(+) [RHEA:16429]
Member: UDP-N-acetylglucosamine 1-carboxyvinyltransferase (EC 2.5.1.7). Genes: murA (APY09_06285, A0A0V8RSG2), murAA (NCTC9935_00333, A0A2X0UCD1)
  phosphoenolpyruvate + UDP-N-acetyl-alpha-D-glucosamine = UDP-N-acetyl-3-O-(1-carboxyvinyl)-alpha-D-glucosamine + phosphate [RHEA:18681]
Member: UDP-N-acetylmuramate--L-alanine ligase (EC 6.3.2.8). Genes: murC (APY09_08945, A0A0V8RRG9), murC (NCTC9935_01494, A0A2X0U6R9)
  UDP-N-acetyl-alpha-D-muramate + L-alanine + ATP = UDP-N-acetyl-alpha-D-muramoyl-L-alanine + ADP + phosphate + H(+) [RHEA:23372]
Member: UDP-N-acetylmuramoyl-tripeptide--D-alanyl-D-alanine ligase (EC 6.3.2.10). Genes: murF (APY09_08970, A0A0V8RRH8), murF (NCTC9935_01489, A0A2X0UJY0)
  D-alanyl-D-alanine + UDP-N-acetyl-alpha-D-muramoyl-L-alanyl-gamma-D-glutamyl-meso-2,6-diaminopimelate + ATP = UDP-N-acetyl-alpha-D-muramoyl-L-alanyl-gamma-D-glutamyl-meso-2,6-diaminopimeloyl-D-alanyl-D-alanine + ADP + phosphate + H(+) [RHEA:28374]
Member: phospho-N-acetylmuramoyl-pentapeptide-transferase (EC 2.7.8.13). Genes: mraY (APY09_08965, A0A0V8RRQ0), mraY_2 (NCTC9935_01490, A0A2X0VQJ0)
  UDP-N-acetyl-alpha-D-muramoyl-L-alanyl-gamma-D-glutamyl-meso-2,6-diaminopimeloyl-D-alanyl-D-alanine + di-trans,octa-cis-undecaprenyl phosphate = di-trans,octa-cis-undecaprenyl diphospho-N-acetyl-alpha-D-muramoyl-L-alanyl-D-glutamyl-meso-2,6-diaminopimeloyl-D-alanyl-D-alanine + UMP [RHEA:28386]
Member: undecaprenyldiphospho-muramoylpentapeptide beta-N-acetylglucosaminyltransferase (EC 2.4.1.227). Genes: murG (APY09_08950, A0A0V8RR59), murG (NCTC9935_01493, A0A2X0U1F3)
  di-trans,octa-cis-undecaprenyl diphospho-N-acetyl-alpha-D-muramoyl-L-alanyl-D-glutamyl-meso-2,6-diaminopimeloyl-D-alanyl-D-alanine + UDP-N-acetyl-alpha-D-glucosamine = di-trans,octa-cis-undecaprenyl diphospho-[N-acetyl-alpha-D-glucosaminyl-(1->4)]-N-acetyl-alpha-D-muramoyl-L-alanyl-D-glutamyl-meso-2,6-diaminopimeloyl-D-alanyl-D-alanine + UDP + H(+) [RHEA:31227]
Member: lipid II isoglutaminyl synthase (glutamine-hydrolyzing) (EC 6.3.5.13); glutaminase (EC 3.5.1.2). Genes: gatD (APY09_01490, A0A0V8RYH7), gatD (NCTC9935_00996, A0A2X0UIK7)
  beta-D-GlcNAc-(1->4)-Mur2Ac(oyl-L-Ala-gamma-D-Glu-L-Lys-D-Ala-D-Ala)-di-trans,octa-cis-undecaprenyl diphosphate + L-glutamine + ATP + H2O = beta-D-GlcNAc-(1->4)-Mur2Ac(oyl-L-Ala-D-isoglutaminyl-L-Lys-D-Ala-D-Ala)-di-trans,octa-cis-undecaprenyl diphosphate + L-glutamate + ADP + phosphate + H(+) [RHEA:57928]
  L-glutamine + H2O = L-glutamate + NH4(+) [RHEA:15889]
Member: lipid II isoglutaminyl synthase (glutamine-hydrolyzing) (EC 6.3.5.13). Genes: murT (NCTC9935_00995, A0A2X0U152)
  beta-D-GlcNAc-(1->4)-Mur2Ac(oyl-L-Ala-gamma-D-Glu-L-Lys-D-Ala-D-Ala)-di-trans,octa-cis-undecaprenyl diphosphate + L-glutamine + ATP + H2O = beta-D-GlcNAc-(1->4)-Mur2Ac(oyl-L-Ala-D-isoglutaminyl-L-Lys-D-Ala-D-Ala)-di-trans,octa-cis-undecaprenyl diphosphate + L-glutamate + ADP + phosphate + H(+) [RHEA:57928]
  beta-D-GlcNAc-(1->4)-Mur2Ac(oyl-L-Ala-gamma-D-O-P-Glu-L-Lys-D-Ala-D-Ala)-di-trans,octa-cis-undecaprenyl diphosphate + NH4(+) = beta-D-GlcNAc-(1->4)-Mur2Ac(oyl-L-Ala-D-isoglutaminyl-L-Lys-D-Ala-D-Ala)-di-trans,octa-cis-undecaprenyl diphosphate + phosphate + H(+) [RHEA:57932]
  beta-D-GlcNAc-(1->4)-Mur2Ac(oyl-L-Ala-gamma-D-Glu-L-Lys-D-Ala-D-Ala)-di-trans,octa-cis-undecaprenyl diphosphate + ATP = beta-D-GlcNAc-(1->4)-Mur2Ac(oyl-L-Ala-gamma-D-O-P-Glu-L-Lys-D-Ala-D-Ala)-di-trans,octa-cis-undecaprenyl diphosphate + ADP [RHEA:59488]
Member: lipid II isoglutaminyl synthase (glutamine-hydrolyzing) (EC 6.3.5.13). Genes: murT (APY09_01495, A0A0V8S028)
  beta-D-GlcNAc-(1->4)-Mur2Ac(oyl-L-Ala-gamma-D-Glu-L-Lys-D-Ala-D-Ala)-di-trans,octa-cis-undecaprenyl diphosphate + L-glutamine + ATP + H2O = beta-D-GlcNAc-(1->4)-Mur2Ac(oyl-L-Ala-D-isoglutaminyl-L-Lys-D-Ala-D-Ala)-di-trans,octa-cis-undecaprenyl diphosphate + L-glutamate + ADP + phosphate + H(+) [RHEA:57928]
  beta-D-GlcNAc-(1->4)-Mur2Ac(oyl-L-Ala-gamma-D-Glu-L-Lys-D-Ala-D-Ala)-di-trans,octa-cis-undecaprenyl diphosphate + ATP = beta-D-GlcNAc-(1->4)-Mur2Ac(oyl-L-Ala-gamma-D-O-P-Glu-L-Lys-D-Ala-D-Ala)-di-trans,octa-cis-undecaprenyl diphosphate + ADP [RHEA:59488]
  beta-D-GlcNAc-(1->4)-Mur2Ac(oyl-L-Ala-gamma-D-O-P-Glu-L-Lys-D-Ala-D-Ala)-di-trans,octa-cis-undecaprenyl diphosphate + NH4(+) = beta-D-GlcNAc-(1->4)-Mur2Ac(oyl-L-Ala-D-isoglutaminyl-L-Lys-D-Ala-D-Ala)-di-trans,octa-cis-undecaprenyl diphosphate + phosphate + H(+) [RHEA:57932]
Other members. Genes: murE (APY09_07845, A0A0V8RQM4), APY09_04360 (A0A0V8RZS1), murE (NCTC9935_02058, A0A2X0U877), NCTC9935_02104 (A0A2X0ULN4), lytA_2 (NCTC9935_00892, A0A2X0VNV3)
